Lipid metabolism > fatty acid biosynthesis > mitochondrial fatty acid synthase (mtFAS) system > acyl carrier protein (mtACP)
Cenchrus purpureus, MapMan bin assignment (PLAZA 5.0)

Identifier: 5.1.5.1
Parent bin: Lipid metabolism > fatty acid biosynthesis > mitochondrial fatty acid synthase (mtFAS) system

Genes assigned to this bin (10):
GWHGAORA002757, GWHGAORA002788, GWHGAORA051837, GWHGAORA009220, GWHGAORA018781, GWHGAORA037741, GWHGAORA009180, GWHGAORA027557, GWHGAORA047101, GWHGAORA055985
